Organism: Arabidopsis thaliana
Source: MapMan bin assignment (MapMan store resource 532)

Genes assigned to this bin (3):
- FSD1 (Fe superoxide dismutase 1)
- FSD2 (Fe superoxide dismutase 2)
- FSD3 (Fe superoxide dismutase 3)

MapMan bin: Redox homeostasis > enzymatic reactive oxygen scavenging > superoxide dismutase activities > iron superoxide dismutase (FSD)
Identifier: 10.2.1.1
Parent bin: Redox homeostasis > enzymatic reactive oxygen scavenging > superoxide dismutase activities
